Siroheme biosynthesis in Caballeronia catudaia

Class: Porphyrin-containing compound metabolism. Proteins placed by automatic annotation (unreviewed entries).

Other members. Genes: AWB75_01505 (A0A158A039), AWB75_04179 (A0A158BXL4)
